Lipoprotein biosynthesis (diacylglyceryl transfer) in Rhodococcus rhodnii LMG 5362

Class: Protein modification. Proteins placed by automatic annotation (unreviewed entries).

Member: phosphatidylglycerol--prolipoprotein diacylglyceryl transferase (EC 2.5.1.145). Genes: lgt (Rrhod_0102, R7WWP4)
  L-cysteinyl-[prolipoprotein] + a 1,2-diacyl-sn-glycero-3-phospho-(1'-sn-glycerol) = an S-1,2-diacyl-sn-glyceryl-L-cysteinyl-[prolipoprotein] + sn-glycerol 1-phosphate + H(+) [RHEA:56712]
